Organism: Fluviicola taffensis DSM 16823, genome GCF_000194605.1 (Bacteroidota); 2 of 3 orthologous groups of one pathway present.

- LipA, Lipoate synthase (COG0320; EC 2.8.1.8): FLUTA_RS11280 (WP_013687007.1, 293 aa)
  [[Fe-S] cluster scaffold protein carrying a second [4Fe-4S](2+) cluster] + N(6)-octanoyl-L-lysyl-[protein] + 2 oxidized [2Fe-2S]-[ferredoxin] + 2 S-adenosyl-L-methionine + 4 H(+) = [[Fe-S] cluster scaffold protein] + N(6)-[(R)-dihydrolipoyl]-L-lysyl-[protein] + 4 Fe(3+) + 2 hydrogen sulfide + 2 5'-deoxyadenosine + 2 L-methionine + 2 reduced [2Fe-2S]-[ferredoxin]
- LipB, Lipoate-protein ligase B (COG0321; EC 2.3.1.181): FLUTA_RS09900 (WP_013686736.1, 232 aa)
  octanoyl-[ACP] + L-lysyl-[protein] = N(6)-octanoyl-L-lysyl-[protein] + holo-[ACP] + H(+)
Not found in this genome: LplA (COG0095)

Pathway or system: Lipoate biosynthesis.
